Organism: Alterirhizorhabdus solaris. Proteins placed by automatic annotation (unreviewed entries).

Sub-pathway: L-histidine from 5-phospho-alpha-D-ribose 1-diphosphate
Step 1 of 9: ATP phosphoribosyltransferase (EC 2.4.2.17). Genes: hisG (FOY91_18150, A0A558QUR7)
  1-(5-phospho-beta-D-ribosyl)-ATP + diphosphate = 5-phospho-alpha-D-ribose 1-diphosphate + ATP [RHEA:18473]
Step 2 of 9: phosphoribosyl-ATP diphosphatase (EC 3.6.1.31). Genes: hisE (FOY91_10965, A0A558R3W6)
  1-(5-phospho-beta-D-ribosyl)-ATP + H2O = 1-(5-phospho-beta-D-ribosyl)-5'-AMP + diphosphate + H(+) [RHEA:22828]
Step 3 of 9: phosphoribosyl-AMP cyclohydrolase (EC 3.5.4.19); phosphoribosyl-ATP diphosphatase (EC 3.6.1.31). Genes: hisI (FOY91_04670, A0A558RAL4)
  1-(5-phospho-beta-D-ribosyl)-5'-AMP + H2O = 1-(5-phospho-beta-D-ribosyl)-5-[(5-phospho-beta-D-ribosylamino)methylideneamino]imidazole-4-carboxamide [RHEA:20049]
  1-(5-phospho-beta-D-ribosyl)-ATP + H2O = 1-(5-phospho-beta-D-ribosyl)-5'-AMP + diphosphate + H(+) [RHEA:22828]
Step 4 of 9: 1-(5-phosphoribosyl)-5-[(5-phosphoribosylamino)methylideneamino]imidazole-4-carboxamide isomerase (EC 5.3.1.16). Genes: hisA (FOY91_10975, A0A558R3X0)
  1-(5-phospho-beta-D-ribosyl)-5-[(5-phospho-beta-D-ribosylamino)methylideneamino]imidazole-4-carboxamide = 5-[(5-phospho-1-deoxy-D-ribulos-1-ylimino)methylamino]-1-(5-phospho-beta-D-ribosyl)imidazole-4-carboxamide [RHEA:15469]
Step 5 of 9: imidazole glycerol-phosphate synthase (EC 4.3.2.10). Genes: hisF (FOY91_10970, A0A558R3W4)
  5-[(5-phospho-1-deoxy-D-ribulos-1-ylimino)methylamino]-1-(5-phospho-beta-D-ribosyl)imidazole-4-carboxamide + L-glutamine = D-erythro-1-(imidazol-4-yl)glycerol 3-phosphate + 5-amino-1-(5-phospho-beta-D-ribosyl)imidazole-4-carboxamide + L-glutamate + H(+) [RHEA:24793]
Step 5 of 9: imidazole glycerol-phosphate synthase (EC 4.3.2.10); glutaminase (EC 3.5.1.2). Genes: hisH (FOY91_10980, A0A558R406)
  5-[(5-phospho-1-deoxy-D-ribulos-1-ylimino)methylamino]-1-(5-phospho-beta-D-ribosyl)imidazole-4-carboxamide + L-glutamine = D-erythro-1-(imidazol-4-yl)glycerol 3-phosphate + 5-amino-1-(5-phospho-beta-D-ribosyl)imidazole-4-carboxamide + L-glutamate + H(+) [RHEA:24793]
  L-glutamine + H2O = L-glutamate + NH4(+) [RHEA:15889]
Step 6 of 9: imidazoleglycerol-phosphate dehydratase (EC 4.2.1.19). Genes: hisB (FOY91_10985, A0A558R3V8)
  D-erythro-1-(imidazol-4-yl)glycerol 3-phosphate = 3-(imidazol-4-yl)-2-oxopropyl phosphate + H2O [RHEA:11040]
Step 7 of 9: histidinol-phosphate transaminase (EC 2.6.1.9). Genes: hisC (FOY91_19605, A0A558QSW6)
  L-histidinol phosphate + 2-oxoglutarate = 3-(imidazol-4-yl)-2-oxopropyl phosphate + L-glutamate [RHEA:23744]
Step 9 of 9: histidinol dehydrogenase (EC 1.1.1.23). Genes: hisD (FOY91_18155, A0A558QUM5)
  L-histidinol + 2 NAD(+) + H2O = L-histidine + 2 NADH + 3 H(+) [RHEA:20641]

Pathway: L-histidine biosynthesis (amino-acid biosynthesis) in Alterirhizorhabdus solaris.
